Organism: Komagataeibacter sucrofermentans. Proteins placed by automatic annotation (unreviewed entries).

Sub-pathway: 7,8-dihydroneopterin triphosphate from GTP
Step 1 of 1: GTP cyclohydrolase I (EC 3.5.4.16). Genes: folE (CFR77_13400, A0A318QKL7)
  GTP + H2O = 7,8-dihydroneopterin 3'-triphosphate + formate + H(+) [RHEA:17473]

Pathway: 7,8-dihydroneopterin triphosphate biosynthesis (cofactor biosynthesis) in Komagataeibacter sucrofermentans.
